A KEGG organism pathway
Organism: Staphylococcus muscae (Prokaryotes > Bacteria > Bacilli > Staphylococcus)
Genes are placed on KEGG's reference pathway by orthology. The organism may not use every step.
Only part of this genome's gene assignments is listed here.

Interactions and regulation (reference wiring, genes placed by orthology):
- Key: -> activation, -| inhibition, => induced expression, =| repressed expression, --- binding, -+- dissociation, ..> indirect effect, -/- lost interaction, ... state change.
- moaD --- C7J88_05570 [moeB]
- moaD -> C7J88_05545 [MOCS2B]
- C7J88_01910 [iscS]/C7J88_03225 [iscS] -> C7J88_05570 [moeB]
- C7J88_01910 [iscS]/C7J88_03225 [iscS] -> C7J88_03220 [thiI]
- C7J88_03220 [thiI] --- C7J88_08795 [thiF]
- thiS -> C7J88_08795 [thiF]

Genes:
- C7J88_01915: tRNA 2-thiouridine(34) synthase MnmA [K00566; EC 2.8.1.13]
- C7J88_08795: dinucleotide-utilizing protein [K03148; EC 2.7.7.73]
- C7J88_03220: tRNA 4-thiouridine(8) synthase ThiI [K03151; EC 2.8.1.4]
- thiS (C7J88_08785): sulfur carrier protein [K03154]
- C7J88_05545: molybdenum cofactor biosynthesis protein MoaE [K03635; EC 2.8.1.12]
- moaD (C7J88_05540): sulfur-carrier protein [K03636]
- moaC (C7J88_05560): cyclic pyranopterin monophosphate synthase MoaC [K03637; EC 4.6.1.17]
- C7J88_05565: molybdenum cofactor biosynthesis protein MoaB [K03638; EC 2.7.7.75]
- moaA (C7J88_05530): GTP 3',8-cyclase MoaA [K03639; EC 4.1.99.22]
- C7J88_01910: cysteine desulfurase [K04487; EC 2.8.1.7]
- C7J88_03225: cysteine desulfurase [K04487; EC 2.8.1.7]
- C7J88_05570: molybdopterin biosynthesis protein MoeB [K21029; EC 2.7.7.80]

This pathway is Sulfur relay system - Staphylococcus muscae.
KEGG pathway smus04122
Class: Genetic Information Processing > Folding, sorting and degradation

Ubiquitin and ubiquitin-like proteins (Ubls) are signalling messengers that control many cellular functions, such as cell proliferation, apoptosis, and DNA repair. It is suggested that Ub-protein modification evolved from prokaryotic sulfurtransfer systems. Molybdenum cofactor (Moco) and thiamin are sulfur-containing cofactors whose biosynthesis includes a key sulfur transfer step that uses unique sulfur carrier proteins, MoaD and ThiS. Ubiquitin, MoaD, and ThiS are all structurally related proteins whose C-termini are activated through adenylation by homologous E1-like enzymes. s2T biosynthesis may share similar chemistry with Moco and thiamin synthesis. In Saccharomyces cerevisiae, Urm1 and Uba4 function as part of a ubl protein conjugation system, though they have sequence homology to bacterial sulfur-transfer enzymes and the ability to function in sulfur transfer.
